Folate biosynthesis - Geobacter pickeringii
KEGG pathway gpi00790
Organism: Geobacter pickeringii (Prokaryotes > Bacteria > Thermodesulfobacteriota > Geobacter)
Genes are placed on KEGG's reference pathway by orthology. The organism may not use every step.
Class: Metabolism > Metabolism of cofactors and vitamins

[Molybdenum cofactor biosynthesis, GTP => molybdenum cofactor (module M00880, complete in this genome)]
1. GTP => (8S)-3',8-Cyclo-7,8-dihydroguanosine 5'-triphosphate. GTP + S-Adenosyl-L-methionine + Reduced acceptor <=> (8S)-3',8-Cyclo-7,8-dihydroguanosine 5'-triphosphate + 5'-Deoxyadenosine + L-Methionine + Acceptor (R09394, EC 4.1.99.22). Catalysed by GTP 3',8-cyclase: GPICK_01850.
2. (8S)-3',8-Cyclo-7,8-dihydroguanosine 5'-triphosphate => Precursor Z. (8S)-3',8-Cyclo-7,8-dihydroguanosine 5'-triphosphate + H2O <=> Precursor Z + Diphosphate (R11372, EC 4.6.1.17). Catalysed by cyclic pyranopterin monophosphate synthase: GPICK_04520.
3. Precursor Z => Molybdopterin. Precursor Z + 2 Thiocarboxy-[sulfur-carrier protein] <=> Molybdopterin + 2 Sulfur-carrier protein (R09395, EC 2.8.1.12). Catalysed by molybdopterin synthase catalytic subunit: GPICK_04545.
4. Molybdopterin => Adenylated molybdopterin. ATP + Molybdopterin <=> Diphosphate + Adenylated molybdopterin (R09726, EC 2.7.7.75). Catalysed by molybdopterin adenylyltransferase: GPICK_04515.
5. Adenylated molybdopterin => Molybdoenzyme molybdenum cofactor. Adenylated molybdopterin + Molybdate <=> Molybdoenzyme molybdenum cofactor + AMP + H2O (R09735, EC 2.10.1.1). Catalysed by molybdopterin molybdotransferase: GPICK_01855, GPICK_04525, GPICK_09465.

[PreQ1 biosynthesis, GTP => 7-Aminomethyl-7-deazaguanine (module M00988, partly present)]
1. GTP => Formamidopyrimidine nucleoside triphosphate. GTP + H2O <=> Formamidopyrimidine nucleoside triphosphate (R00428, EC 3.5.4.16). Catalysed by GTP cyclohydrolase IB: GPICK_14060.
2. Formamidopyrimidine nucleoside triphosphate => 2,5-Diaminopyrimidine nucleoside triphosphate. Formamidopyrimidine nucleoside triphosphate + H2O <=> 2,5-Diaminopyrimidine nucleoside triphosphate + Formate (R05046, EC 3.5.4.16). Catalysed by GTP cyclohydrolase IB: GPICK_14060.
3. 2,5-Diaminopyrimidine nucleoside triphosphate <=> 2,5-Diamino-6-(5'-triphosphoryl-3',4'-trihydroxy-2'-oxopentyl)-amino-4-oxopyrimidine (R05048, EC 3.5.4.16). Catalysed by GTP cyclohydrolase IB: GPICK_14060.
4. 2,5-Diamino-6-(5'-triphosphoryl-3',4'-trihydroxy-2'-oxopentyl)-amino-4-oxopyrimidine => 7,8-Dihydroneopterin 3'-triphosphate. 7,8-Dihydroneopterin 3'-triphosphate + H2O <=> 2,5-Diamino-6-(5'-triphosphoryl-3',4'-trihydroxy-2'-oxopentyl)-amino-4-oxopyrimidine (R04639, EC 3.5.4.16). Catalysed by GTP cyclohydrolase IB: GPICK_14060.
5. 7,8-Dihydroneopterin 3'-triphosphate => 6-Carboxy-5,6,7,8-tetrahydropterin. 7,8-Dihydroneopterin 3'-triphosphate + H2O <=> 6-Carboxy-5,6,7,8-tetrahydropterin + Acetaldehyde + Triphosphate (R09959, EC 4.1.2.50). Catalysed by 6-pyruvoyltetrahydropterin/6-carboxytetrahydropterin synthase: GPICK_08165.
6. 6-Carboxy-5,6,7,8-tetrahydropterin => 7-Carboxy-7-carbaguanine. 6-Carboxy-5,6,7,8-tetrahydropterin <=> 7-Carboxy-7-carbaguanine + Ammonia (R10002, EC 4.3.99.3). Catalysed by 7-carboxy-7-deazaguanine synthase: GPICK_08170.
7. 7-Carboxy-7-carbaguanine => 7-Cyano-7-carbaguanine. 2 ATP + Ammonia + 7-Carboxy-7-carbaguanine <=> 2 AMP + 2 Diphosphate + 7-Cyano-7-carbaguanine (R09978, EC 6.3.4.20). Catalysed by 7-cyano-7-deazaguanine synthase: GPICK_14065.
8. 7-Cyano-7-carbaguanine => 7-Aminomethyl-7-carbaguanine. Reaction R07605. No gene is listed for this step.

[Further reactions]
6-(Hydroxymethyl)-7,8-dihydropterin => 6-Hydroxymethyl-7,8-dihydropterin diphosphate. ATP + 6-(Hydroxymethyl)-7,8-dihydropterin <=> AMP + 6-Hydroxymethyl-7,8-dihydropterin diphosphate (R03503, EC 2.7.6.3). Catalysed by 2-amino-4-hydroxy-6-hydroxymethyldihydropteridine diphosphokinase: GPICK_02755.
6-(Hydroxymethyl)-7,8-dihydropterin => Dihydropteroate. 6-(Hydroxymethyl)-7,8-dihydropterin + 4-Aminobenzoate <=> Dihydropteroate + H2O (R03066, EC 2.5.1.15). Catalysed by dihydropteroate synthase: GPICK_07035.
6-Hydroxymethyl-7,8-dihydropterin diphosphate => Dihydropteroate. 6-Hydroxymethyl-7,8-dihydropterin diphosphate + 4-Aminobenzoate <=> Diphosphate + Dihydropteroate (R03067, EC 2.5.1.15). Catalysed by dihydropteroate synthase: GPICK_07035.
Dihydropteroate => Dihydrofolate. ATP + Dihydropteroate + L-Glutamate <=> ADP + Orthophosphate + Dihydrofolate (R02237, EC 6.3.2.12, 6.3.2.17). Catalysed by dihydrofolate synthase / folylpolyglutamate synthase: GPICK_11750.
GTP => 2,5-Diamino-6-(5-phospho-D-ribosylamino)pyrimidin-4(3H)-one. GTP + 4 H2O <=> Formate + 2,5-Diamino-6-(5-phospho-D-ribosylamino)pyrimidin-4(3H)-one + 2 Orthophosphate (R00425, EC 3.5.4.25). Catalysed by 3,4-dihydroxy 2-butanone 4-phosphate synthase / GTP cyclohydrolase II: GPICK_08025.
7,8-Dihydroneopterin 3'-triphosphate => 6-Pyruvoyltetrahydropterin. 7,8-Dihydroneopterin 3'-triphosphate <=> 6-Pyruvoyltetrahydropterin + Triphosphate (R04286, EC 4.2.3.12). Catalysed by 6-pyruvoyltetrahydropterin/6-carboxytetrahydropterin synthase: GPICK_08165.
4-(beta-D-Ribofuranosyl)aniline 5'-phosphate + 6-Hydroxymethyl-7,8-dihydropterin diphosphate => N-[(7,8-Dihydropterin-6-yl)methyl]-4-(beta-D-ribofuranosyl)aniline 5'-phosphate. 6-Hydroxymethyl-7,8-dihydropterin diphosphate + 4-(beta-D-Ribofuranosyl)aniline 5'-phosphate <=> N-[(7,8-Dihydropterin-6-yl)methyl]-4-(beta-D-ribofuranosyl)aniline 5'-phosphate + Diphosphate (R10339, EC 2.5.1.105). Catalysed by 7,8-dihydropterin-6-yl-methyl-4-(beta-D-ribofuranosyl)aminobenzene 5'-phosphate synthase: GPICK_14295.
Tetrahydrofolate <=> THF-L-glutamate. ATP + Tetrahydrofolate + L-Glutamate <=> ADP + Orthophosphate + THF-L-glutamate (R00942, EC 6.3.2.17). Catalysed by dihydrofolate synthase / folylpolyglutamate synthase: GPICK_11750.
Molybdoenzyme molybdenum cofactor => Guanylyl molybdenum cofactor. Molybdoenzyme molybdenum cofactor + GTP <=> Guanylyl molybdenum cofactor + Diphosphate (R11581, EC 2.7.7.77). Catalysed by molybdopterin-guanine dinucleotide biosynthesis protein: GPICK_01860.
Molybdoenzyme molybdenum cofactor => Cytidylyl molybdenum cofactor. Molybdoenzyme molybdenum cofactor + CTP <=> Cytidylyl molybdenum cofactor + Diphosphate (R11582, EC 2.7.7.76). Catalysed by molybdenum cofactor cytidylyltransferase: GPICK_12780.
Chorismate => 4-Amino-4-deoxychorismate. Chorismate + L-Glutamine <=> 4-Amino-4-deoxychorismate + L-Glutamate (R01716, EC 2.6.1.85). Catalysed by para-aminobenzoate synthetase / 4-amino-4-deoxychorismate lyase: GPICK_13775.
4-Amino-4-deoxychorismate => 4-Aminobenzoate. 4-Amino-4-deoxychorismate <=> 4-Aminobenzoate + Pyruvate (R05553, EC 4.1.3.38). Catalysed by para-aminobenzoate synthetase / 4-amino-4-deoxychorismate lyase: GPICK_13775.
THF-polyglutamate <=> THF-polyglutamate. ATP + THF-polyglutamate(n) + L-Glutamate <=> ADP + Orthophosphate + THF-polyglutamate(n+1) (R04241, EC 6.3.2.17). Catalysed by dihydrofolate synthase / folylpolyglutamate synthase: GPICK_11750.

[Modules complete in this genome]
Molybdenum cofactor biosynthesis, GTP => molybdenum cofactor (M00880)
